Circadian rhythm

Organism: Sesamum indicum
Source: Plant Reactome R-SIN-8933811; GO: circadian rhythm (GO:0007623)

Inferred computationally, by protein orthology, from the curated rice pathway; names of forms and residue numbers follow that pathway's proteins.

Steps (the source gives no order; links and order are inferred where one step's product is used by another):

(1) Expression of PRR95
Outputs: Homologues of PRR95
Location: nucleoplasm
Where:
  Homologues of PRR95 = any of SIN_1009237, PRR5
Followed by: step 2

(2) Expression of CCA1
Outputs: SIN_1005758
Location: nucleoplasm
Activators (+): CK2 alpha:CK2 beta | PIF3:PHYA
Negative regulators: SIN_1011285 | Homologues of PRR95 | LOC105157499
Where:
  CK2 alpha:CK2 beta = complex of Homologues of CK2 beta, Homologues of CK2 alpha
  Homologues of CK2 beta = any of LOC105173456, SIN_1021076, SIN_1003217
  Homologues of CK2 alpha = any of SIN_1025695, LOC105158599
  PIF3:PHYA = complex of Ghost homologue of PIF3, Homologues of PfrA
  Homologues of PfrA = any of PHYA, SIN_1022818
Followed by: step 4, step 3

(3) Phosphorylation of CCA1
Equation: SIN_1005758 + ATP -> ADP + phosphorylated SIN_1005758
Location: nucleoplasm
Catalysed by: CK2 alpha:CK2 beta, protein serine/threonine kinase activity (EC 2.7.11.-)
Followed by: step 4

(4) Expression of PRR1/TOC1
Outputs: Homologues of TOC1
Location: nucleoplasm
Negative regulators: SIN_1005758
Where:
  Homologues of TOC1 = any of SIN_1017486, SIN_1005989
Followed by: step 5, step 6

(5) Expression of CHE
Outputs: LOC105157499
Location: nucleoplasm
Negative regulators: Homologues of TOC1
Followed by: step 2

(6) ubiquitin mediated degradation of TOC1
Inputs: Homologues of TOC1
Location: nucleoplasm
Negative regulators: ZTL:GI
Where:
  ZTL:GI = complex of LOC105162835, Ghost homologue of OsGI

(7) conversion of active PHYA into inactive PHYA
Equation: Homologues of PrA (active) -> Homologues of PrA (inactive)
Location: cytosol
Where:
  Homologues of PrA = any of PHYA, SIN_1022818
Followed by: step 9, step 8

(8) conversion of inactive PHYA into active PHYA
Equation: Homologues of PrA (inactive) -> Homologues of PrA (active)
Location: cytosol
Followed by: step 9, step 7

(9) translocation of PHYA from cytosol to nucleoplasm
Equation: Homologues of PrA [cytosol] -> Homologues of PfrA [nucleoplasm]

(10) conversion of active PHYB into inactive PHYB
Equation: SIN_1016170 (active) -> SIN_1016170 (inactive)
Location: cytosol
Activators (+): Far-red light
Where:
  Far-red light = photon
Followed by: step 12, step 11

(11) conversion of inactive PHYB into active PHYB
Equation: SIN_1016170 (inactive) -> SIN_1016170 (active)
Location: cytosol
Activators (+): Red light
Where:
  Red light = photon
Followed by: step 12, step 10

(12) translocation of PHYB from cytosol to nucleoplasm
Equation: SIN_1016170 [cytosol] -> SIN_1016170 [nucleoplasm]

(13) Activation of CRY
Outputs: CRY
Location: nucleoplasm
Activators (+): Blue light
Where:
  CRY = any of CRY1, SIN_1002863
  Blue light = photon
Followed by: step 14

(14) Formation of COP1:SPA1 complex
Equation: Homologues of COP1 + LOC105158532 -> COP1:SPA1
Location: nucleoplasm
Negative regulators: CRY
Where:
  Homologues of COP1 = any of LOC105167455, SIN_1026932, SIN_1006960
  COP1:SPA1 = complex of Homologues of COP1, LOC105158532
Followed by: step 15

(15) ubiquitin mediated degradation of HY5
Inputs: Homologues of Hy5
Location: nucleoplasm
Negative regulators: COP1:SPA1
Where:
  Homologues of Hy5 = any of SIN_1020943, SIN_1021476

Participating genes (24): CRY1, LOC105157499, LOC105158532, LOC105158599, LOC105162835, LOC105167455, LOC105173456, PHYA, PRR5, SIN_1002863, SIN_1003217, SIN_1005758, SIN_1005989, SIN_1006960, SIN_1009237, SIN_1011285, SIN_1016170, SIN_1017486, SIN_1020943, SIN_1021076, SIN_1021476, SIN_1022818, SIN_1025695, SIN_1026932